One subsystem of EMBL GEMs Borrelia persica No12, a genome-scale metabolic model of Borrelia persica No12: 27 reactions and 6 genes.
The model file names no subsystems; reactions are grouped by the subsystem or pathway that their identifiers have in BiGG, VMH, KEGG or MetaCyc, so a group may be only a fragment of its pathway.

1. Acetaldehyde reversible transport
   Acetaldehyde [extracellular space] <-> Acetaldehyde [cytosol]
   Genes: none (spontaneous)

2. N-acetyl-D-mannosamine transport via PTS
   Phosphoenolpyruvate [cytosol] + N-Acetyl-D-mannosamine [extracellular space] -> N-Acetyl-D-mannosamine 6-phosphate [cytosol] + Pyruvate [cytosol]

3. D arabinose reversible transport
   D Arabinose [extracellular space] <-> D Arabinose [cytosol]

4. ARGtiDF
   L-Arginine [extracellular space] <-> L-Arginine [cytosol]

5. Butyrate transport via proton symport, reversible
   Butyrate (n-C4:0) [extracellular space] + H+ [extracellular space] <-> Butyrate (n-C4:0) [cytosol] + H+ [cytosol]

6. Benzoate transport (diffusion)
   Benzoate [extracellular space] <-> Benzoate [cytosol]
   Genes: none (spontaneous)

7. Choline transport via proton symport
   Choline [extracellular space] + H+ [extracellular space] <-> Choline [cytosol] + H+ [cytosol]

8. CO2 transporter via diffusion
   CO2 [extracellular space] <-> CO2 [cytosol]
   Genes: none (spontaneous)

9. Deoxyadenosine transport in via proton symport
   Deoxyadenosine [extracellular space] + H+ [extracellular space] -> Deoxyadenosine [cytosol] + H+ [cytosol]

10. Deoxycytidine transport in via proton symport
   Deoxycytidine [extracellular space] + H+ [extracellular space] -> Deoxycytidine [cytosol] + H+ [cytosol]

11. D lactate transport via proton symport
   H+ [extracellular space] + D-Lactate [extracellular space] <-> H+ [cytosol] + D-Lactate [cytosol]
   Genes: WP_084538437.1

12. Ethanolamine transport via diffusion  extracellular
   Ethanolamine [extracellular space] <-> Ethanolamine [cytosol]

13. Formate transport via diffusion
   Formate [extracellular space] <-> Formate [cytosol]

14. Guanine reversible transport via proton symport
   Guanine [extracellular space] + H+ [extracellular space] -> Guanine [cytosol] + H+ [cytosol]
   Genes: WP_038363318.1

15. H2O transport via diffusion
   H2O [extracellular space] <-> H2O [cytosol]
   Genes: none (spontaneous)

16. H2St
   Hydrogen sulfide [extracellular space] <-> Hydrogen sulfide [cytosol]
   Genes: none (spontaneous)

17. HCO3 NAt
   Sodium [extracellular space] + Bicarbonate [extracellular space] <-> Bicarbonate [cytosol] + Sodium [cytosol]

18. Hypoxanthine reversible transport via proton symport
   H+ [extracellular space] + Hypoxanthine [extracellular space] -> H+ [cytosol] + Hypoxanthine [cytosol]
   Genes: WP_038363318.1

19. Potassium reversible transport  via proton symport
   H+ [extracellular space] + Potassium [extracellular space] -> H+ [cytosol] + Potassium [cytosol]
   Genes: WP_024653326.1 or (WP_024653326.1 and WP_024653327.1)

20. L methionine reversible transport via proton symport
   H+ [extracellular space] + L-Methionine [extracellular space] <-> H+ [cytosol] + L-Methionine [cytosol]

21. Sodium proton antiporter  HNA is 11
   Sodium [cytosol] + H+ [extracellular space] -> H+ [cytosol] + Sodium [extracellular space]
   Genes: WP_024653410.1

22. Ammonia reversible transport
   Ammonium [extracellular space] <-> Ammonium [cytosol]
   Genes: none (spontaneous)

23. NMN permease
   NMN [extracellular space] -> NMN [cytosol]

24. O2 transport  diffusion
   O2 [extracellular space] <-> O2 [cytosol]
   Genes: none (spontaneous)

25. Pantothenate sodium symporter
   Sodium [extracellular space] + (R)-Pantothenate [extracellular space] <-> Sodium [cytosol] + (R)-Pantothenate [cytosol]
   Genes: WP_024653239.1

26. Succinate transport out via proton antiport
   Succinate [cytosol] + H+ [extracellular space] -> H+ [cytosol] + Succinate [extracellular space]

27. Thiamine transport in via proton symport
   H+ [extracellular space] + Thiamin [extracellular space] -> H+ [cytosol] + Thiamin [cytosol]

Genes: WP_084538437.1, WP_038363318.1, WP_024653326.1, WP_024653327.1, WP_024653410.1, WP_024653239.1

Subsystem: Transport, extracellular